Pathway: Calcium signaling pathway - Camelus ferus (Wild Bactrian camel)
KEGG pathway cfr04020
Organism: Camelus ferus (Wild Bactrian camel) (Eukaryotes > Animals > Mammals > Artiodactyla)
Derived from the reference map by orthology, which does not show that the pathway is active here.
Class: Environmental Information Processing > Signal transduction

Ca2+ that enters the cell from the outside is a principal source of signal Ca2+. Entry of Ca2+ is driven by the presence of a large electrochemical gradient across the plasma membrane. Cells use this external source of signal Ca2+ by activating various entry channels with widely different properties. The voltage-operated channels (VOCs) are found in excitable cells and generate the rapid Ca2+ fluxes that control fast cellular processes. There are many other Ca2+-entry channels, such as the receptor-operated channels (ROCs), for example the NMDA (N-methyl-D-aspartate) receptors (NMDARs) that respond to glutamate. There also are second-messenger-operated channels (SMOCs) and store-operated channels (SOCs). The other principal source of Ca2+ for signalling is the internal stores that are located primarily in the endoplasmic/sarcoplasmic reticulum (ER/SR), in which inositol-1,4,5-trisphosphate receptors (IP3Rs) or ryanodine receptors (RYRs) regulate the release of Ca2+. The principal activator of these channels is Ca2+ itself and this process of Ca2+-induced Ca2+ release is central to the mechanism of Ca2+ signalling. Various second messengers or modulators also control the release of Ca2+. IP3, which is generated by pathways using different isoforms of phospholipase C (PLCbeta, delta, epsilon, gamma and zeta), regulates the IP3Rs. Cyclic ADP-ribose (cADPR) releases Ca2+ via RYRs. Nicotinic acid adenine dinucleotide phosphate (NAADP) may activate a distinct Ca2+ release mechanism on separate acidic Ca2+ stores. Ca2+ release via the NAADP-sensitive mechanism may also feedback onto either RYRs or IP3Rs. cADPR and NAADP are generated by CD38. This enzyme might be sensitive to the cellular metabolism, as ATP and NADH inhibit it. The influx of Ca2+ from the environment or release from internal stores causes a very rapid and dramatic increase in cytoplasmic calcium concentration, which has been widely exploited for signal transduction. Some proteins, such as troponin C (TnC) involved in muscle contraction, directly bind to and sense Ca2+. However, in other cases Ca2+ is sensed through intermediate calcium sensors such as calmodulin (CALM).

## Interactions and regulation (reference wiring, genes placed by orthology)
* SLC8A1/SLC8A2/SLC8A3 is linked to Sodium cation and Calcium cation (relation type not given).
* Calcium cation is linked to PLCD3/PLCD1/PLCD4 and MCU (relation type not given).
* PLCD3/PLCD1/PLCD4 is linked to ITPR1/ITPR2/ITPR3 via D-myo-Inositol 1,4,5-trisphosphate.
* PLCD3/PLCD1/PLCD4 is linked to PRKCA/PRKCB/PRKCG via Diacylglycerol.
* ITPR1/ITPR2/ITPR3 is linked to Calcium cation (relation type not given).
* PRKCA/PRKCB/PRKCG is linked to Calcium cation (relation type not given).
* CHRM1 group (CHRM1, CHRM3, CHRM5, ADRB1, ADRB2, ADRB3, DRD1, HRH2, HTR4, HTR5A, HTR6, HTR7, ADORA2A, ADORA2B, DRD5, 106728465 [HTR5]) activates GNAL/102509921 [GNAS]/102513869 [GNAS].
* GNAL/102509921 [GNAS]/102513869 [GNAS] activates ADCY1 group (ADCY1, ADCY2, ADCY3, ADCY4, ADCY7, ADCY8, ADCY9).
* ADCY1 group is linked to PRKACB/PRKACA via 3',5'-Cyclic AMP.
* PRKACB/PRKACA inhibits PLN by phosphorylation.
* PLN inhibits ATP2A2/ATP2A1/ATP2A3.
* ATP2A2/ATP2A1/ATP2A3 is linked to Calcium cation (relation type not given).
* ATP2B4 group (ATP2B4, ATP2B2, ATP2B1, ATP2B3) is linked to Calcium cation (relation type not given).
* STIM1/STIM2 activates ORAI1/ORAI2/ORAI3.
* ORAI1/ORAI2/ORAI3 is linked to Calcium cation (relation type not given).
* SLN group (SLN, MRLN, ARLN, ERLN) inhibits ATP2A2/ATP2A1/ATP2A3.
* The complex of VDAC1 group (VDAC1, VDAC2, VDAC3, 116669325 [VDAC1], 106730896 [VDAC2]) + PPIF + SLC25A31 group (SLC25A31, SLC25A6, SLC25A4, SLC25A5, 102520419 [SLC25A4S]) is linked to Calcium cation (relation type not given).
* TNNC1/TNNC2 is linked to Calcium cation (relation type not given).
* CACNA1C group (CACNA1C, CACNA1D, CACNA1F, CACNA1S) is linked to Calcium cation (relation type not given).
* CACNA1C group activates RYR1/RYR2/RYR3.
* RYR1/RYR2/RYR3 is linked to Calcium cation (relation type not given).
* CACNA1A/CACNA1B/CACNA1E is linked to Calcium cation (relation type not given).
* CACNA1G/CACNA1H/CACNA1I is linked to Calcium cation (relation type not given).
* CHRNA7 group (CHRNA7, GRIN1, GRIN2A, GRIN2B, GRIN2C, GRIN2D, GRIN3A, GRIN3B, P2RX1, P2RX2, P2RX3, P2RX4, P2RX5, P2RX6, P2RX7) is linked to Calcium cation (relation type not given).
* HRC binds TRDN.
* HRC binds ATP2A2/ATP2A1/ATP2A3.
* PHKG1 group (PHKG1, PHKG2, PHKA1, PHKB, PHKA2) binds CALML6 group (CALML6, CALM2, CALM1, CALM3, CALML4, 102518712 [CALM]).
* CALML6 group activates MYLK2 group (MYLK2, MYLK3, MYLK4, MYLK), PDE1B/PDE1A/PDE1C and ADCY1/ADCY3/ADCY8.
* CALML6 group is linked to Calcium cation (relation type not given).
* CALML6 group binds NOS1/NOS2/NOS3.
* PPP3CA group (PPP3CA, PPP3CB, PPP3CC, PPP3R2, PPP3R1) binds CALML6 group.
* PPP3CA group activates NFATC1 group (NFATC1, NFATC2, NFATC3, NFATC4) and TFEB by dephosphorylation.
* CAMK1G group (CAMK1G, CAMK1D, CAMK1, CAMK2B, CAMK2A, CAMK2D, CAMK2G, CAMK4, 116659234 [CAMK1]) binds CALML6 group.
* EGF group (EGF, TGFA, PDGFA, PDGFB, PDGFC, PDGFD, FGF1, FGF2, FGF20, FGF6, FGF16, FGF8, FGF10, FGF7, FGF5, FGF17, FGF22, FGF9, FGF18, FGF4, FGF3, FGF19, FGF21, FGF23, VEGFA, VEGFC, VEGFD, NGF, HGF, MST1, GDNF) activates EGFR group (EGFR, ERBB2, ERBB3, ERBB4, PDGFRA, PDGFRB, FGFR1, FGFR2, FGFR3, FGFR4, FLT1, FLT4, KDR, NTRK1, NTRK2, NTRK3, MST1R, RET, 102504138 [MET]).
* EGFR group activates PLCG1/PLCG2.
* PLCG1/PLCG2 is linked to ITPR1/ITPR2/ITPR3 via D-myo-Inositol 1,4,5-trisphosphate.
* PLCG1/PLCG2 is linked to PRKCA/PRKCB/PRKCG via Diacylglycerol.
* F2R group (F2R, BDKRB1, BDKRB2, CHRM1, CHRM2, CHRM3, ADRA1A, ADRA1B, ADRA1D, HRH1, HTR2A, HTR2B, GRPR, CCKAR, CCKBR, CXCR4, EDNRA, EDNRB, NTSR1, TACR1, TACR2, TACR3, AVPR1A, AVPR1B, OXTR, LHCGR, PTGER1, PTGER3, PTGFR, TBXA2R, PTAFR, TRHR, LTB4R2, CYSLTR1, CYSLTR2, GRM1, 102519250 [TRHR]) activates GNAQ group (GNAQ, GNA11, GNA14, GNA15).
* GNAQ group activates PLCB3 group (PLCB3, PLCB2, PLCB4, PLCB1).
* PLCB3 group is linked to ITPR1/ITPR2/ITPR3 via D-myo-Inositol 1,4,5-trisphosphate.
* PLCB3 group is linked to PRKCA/PRKCB/PRKCG via Diacylglycerol.
* 102514844 [TRAV] activates PLCG1/PLCG2.
* PLCE1 is linked to ITPR1/ITPR2/ITPR3 via D-myo-Inositol 1,4,5-trisphosphate.
* PLCE1 is linked to PRKCA/PRKCB/PRKCG via Diacylglycerol.
* PLCE1 is linked to 3',5'-Cyclic AMP (relation type not given).
* PLCZ1 is linked to ITPR1/ITPR2/ITPR3 via D-myo-Inositol 1,4,5-trisphosphate.
* PLCZ1 is linked to PRKCA/PRKCB/PRKCG via Diacylglycerol.
* CASQ1/CASQ2 binds the complex of TRDN + ASPH + RYR1/RYR2/RYR3.
* PTK2B is linked to Calcium cation (relation type not given).
* CD38 is linked to RYR1/RYR2/RYR3 via Cyclic ADP-ribose.
* CD38 is linked to ATP and NADH (relation type not given).
* CD38 is linked to TPCN1/TPCN2 via Nicotinic acid adenine dinucleotide phosphate.
* TPCN1/TPCN2 is linked to Calcium cation (relation type not given).
* SPHK1/SPHK2 is linked to Sphingosine 1-phosphate (relation type not given).
* 1-Phosphatidyl-1D-myo-inositol 3,5-bisphosphate is linked to TPCN1/TPCN2 and MCOLN1 group (MCOLN1, MCOLN2, MCOLN3, 116660211 [MCOLN1]) (relation type not given).
* MCOLN1 group is linked to Calcium cation (relation type not given).
* ITPKA/ITPKB/ITPKC is linked to Calcium cation (relation type not given).

## Genes
* ASPH (102505456): aspartyl\/asparaginyl beta-hydroxylase isoform X5 [K00476; EC 1.14.11.16]
* PHKG1 (102509900): phosphorylase b kinase gamma catalytic chain, skeletal muscle\/heart isoform [K00871; EC 2.7.11.19]
* PHKG2 (102517940): phosphorylase b kinase gamma catalytic chain, liver\/testis isoform [K00871; EC 2.7.11.19]
* MYLK2 (102505869): myosin light chain kinase 2, skeletal/cardiac muscle isoform X2 [K00907; EC 2.7.11.18]
* MYLK3 (102511426): myosin light chain kinase 3 isoform X1 [K00907; EC 2.7.11.18]
* MYLK4 (102515628): myosin light chain kinase family member 4 isoform X5 [K00907; EC 2.7.11.18]
* MYLK (102518144): LOW QUALITY PROTEIN: myosin light chain kinase, smooth muscle [K00907; EC 2.7.11.18]
* ITPKA (102507295): inositol-trisphosphate 3-kinase A isoform X1 [K00911; EC 2.7.1.127]
* ITPKB (102509517): inositol-trisphosphate 3-kinase B isoform X1 [K00911; EC 2.7.1.127]
* ITPKC (102511104): inositol-trisphosphate 3-kinase C isoform X1 [K00911; EC 2.7.1.127]
* PLCG1 (102524452): 1-phosphatidylinositol 4,5-bisphosphate phosphodiesterase gamma-1 isoform X1 [K01116; EC 3.1.4.11]
* CD38 (102508026): ADP-ribosyl cyclase/cyclic ADP-ribose hydrolase 1 [K01242; EC 3.2.2.6, 2.4.99.20]
* CALML6 (102509134): LOW QUALITY PROTEIN: calmodulin-like protein 6 [K02183]
* CALM2 (102512134): calmodulin-2 [K02183]
* CALM1 (102512690): calmodulin-1 [K02183]
* CALM3 (102516816): calmodulin-3 [K02183]
* CALML4 (102517946): calmodulin-like protein 4 isoform X1 [K02183]
* 102518712: calmodulin [K02183]
* NGF (102511686): beta-nerve growth factor isoform X1 [K02582]
* PRKCA (102507832): protein kinase C alpha type isoform X1 [K02677; EC 2.7.11.13]
* NTRK1 (102518397): high affinity nerve growth factor receptor isoform X1 [K03176; EC 2.7.10.1]
* F2R (102506154): proteinase-activated receptor 1 isoform X1 [K03914]
* BDKRB1 (102503589): LOW QUALITY PROTEIN: B1 bradykinin receptor [K03915]
* BDKRB2 (102503838): B2 bradykinin receptor isoform X1 [K03916]
* CHRM1 (102523660): muscarinic acetylcholine receptor M1 [K04129]
* CHRM2 (102509282): muscarinic acetylcholine receptor M2 [K04130]
* CHRM3 (102520584): muscarinic acetylcholine receptor M3 [K04131]
* CHRM5 (102521882): muscarinic acetylcholine receptor M5 [K04133]
* ADRA1A (102516168): alpha-1A adrenergic receptor isoform X2 [K04135]
* ADRA1B (102505346): alpha-1B adrenergic receptor [K04136]
* ADRA1D (102508942): alpha-1D adrenergic receptor [K04137]
* ADRB1 (116666991): beta-1 adrenergic receptor [K04141]
* ADRB2 (102514031): beta-2 adrenergic receptor [K04142]
* ADRB3 (102520443): beta-3 adrenergic receptor [K04143]
* DRD1 (102507959): D(1A) dopamine receptor [K04144]
* HRH1 (102516183): histamine H1 receptor [K04149]
* HRH2 (102508445): histamine H2 receptor [K04150]
* HTR2A (102508630): 5-hydroxytryptamine receptor 2A [K04157]
* HTR2B (102515846): 5-hydroxytryptamine receptor 2B isoform X1 [K04157]
* HTR4 (102511972): 5-hydroxytryptamine receptor 4 [K04160]
* HTR5A (102523591): 5-hydroxytryptamine receptor 5A [K04161]
* 106728465: 5-hydroxytryptamine receptor 5B [K04161]
* HTR6 (102508141): 5-hydroxytryptamine receptor 6 [K04162]
* HTR7 (102507961): 5-hydroxytryptamine receptor 7 isoform X2 [K04163]
* GRPR (102506020): gastrin-releasing peptide receptor isoform X2 [K04169]
* CXCR4 (102513077): C-X-C chemokine receptor type 4 [K04189]
* CCKAR (102513676): cholecystokinin receptor type A [K04194]
* CCKBR (102518443): gastrin/cholecystokinin type B receptor isoform X1 [K04195]
* EDNRA (102518725): endothelin-1 receptor [K04197]
* EDNRB (102516043): endothelin receptor type B [K04198]
* NTSR1 (102523617): neurotensin receptor type 1 [K04211]
* TACR1 (102518864): substance-P receptor [K04222]
* TACR2 (102509406): LOW QUALITY PROTEIN: substance-K receptor [K04223]
* TACR3 (102514757): neuromedin-K receptor [K04224]
* AVPR1A (102516247): vasopressin V1a receptor [K04226]
* AVPR1B (102520269): LOW QUALITY PROTEIN: vasopressin V1b receptor [K04227]
* OXTR (102509573): oxytocin receptor [K04229]
* LHCGR (102519244): lutropin-choriogonadotropic hormone receptor isoform X1 [K04248]
* PTGER1 (102521921): prostaglandin E2 receptor EP1 subtype isoform X1 [K04258]
* PTGER3 (102506688): LOW QUALITY PROTEIN: prostaglandin E2 receptor EP3 subtype [K04260]
* PTGFR (102522155): prostaglandin F2-alpha receptor isoform X1 [K04262]
* TBXA2R (102510284): thromboxane A2 receptor [K04264]
* ADORA2A (102520969): adenosine receptor A2a [K04266]
* ADORA2B (102517454): adenosine receptor A2b [K04267]
* PTAFR (102522172): platelet-activating factor receptor [K04279]
* TRHR (102505730): thyrotropin-releasing hormone receptor [K04282]
* 102519250: thyrotropin-releasing hormone receptor-like [K04282]
* LTB4R2 (116664193): leukotriene B4 receptor 2 [K04297]
* CYSLTR1 (102524510): cysteinyl leukotriene receptor 1 [K04322]
* CYSLTR2 (102516102): LOW QUALITY PROTEIN: cysteinyl leukotriene receptor 2 [K04323]
* CACNA1A (102516820): voltage-dependent P/Q-type calcium channel subunit alpha-1A [K04344]
* PRKACB (102506255): cAMP-dependent protein kinase catalytic subunit beta isoform X1 [K04345; EC 2.7.11.11]
* PRKACA (102508985): cAMP-dependent protein kinase catalytic subunit alpha [K04345; EC 2.7.11.11]
* PPP3CA (102505131): serine/threonine-protein phosphatase 2B catalytic subunit alpha isoform isoform X1 [K04348; EC 3.1.3.16]
* PPP3CB (102513924): serine/threonine-protein phosphatase 2B catalytic subunit beta isoform isoform X1 [K04348; EC 3.1.3.16]
* PPP3CC (102515660): serine/threonine-protein phosphatase 2B catalytic subunit gamma isoform isoform X1 [K04348; EC 3.1.3.16]
* EGF (102523769): pro-epidermal growth factor isoform X1 [K04357]
* FGF20 (102504464): fibroblast growth factor 20 [K04358]
* FGF6 (102506593): fibroblast growth factor 6 [K04358]
* FGF16 (102506716): fibroblast growth factor 16 [K04358]
* FGF8 (102506811): fibroblast growth factor 8 [K04358]
* FGF10 (102513465): fibroblast growth factor 10 [K04358]
* FGF7 (102519120): fibroblast growth factor 7 [K04358]
* FGF5 (102520066): fibroblast growth factor 5 isoform X1 [K04358]
* FGF17 (102522544): fibroblast growth factor 17 isoform X1 [K04358]
* FGF22 (102523201): fibroblast growth factor 22 isoform X1 [K04358]
* FGF9 (102523878): fibroblast growth factor 9 isoform X5 [K04358]
* FGF18 (102524081): fibroblast growth factor 18 isoform X1 [K04358]
* FGF4 (116666646): fibroblast growth factor 4 [K04358]
* FGF3 (116666647): fibroblast growth factor 3 [K04358]
* PDGFA (102520052): platelet-derived growth factor subunit A isoform X1 [K04359]
* NTRK2 (102507254): BDNF/NT-3 growth factors receptor isoform X1 [K04360; EC 2.7.10.1]
* EGFR (102504272): LOW QUALITY PROTEIN: epidermal growth factor receptor [K04361; EC 2.7.10.1]
* FGFR1 (102515264): fibroblast growth factor receptor 1 isoform X1 [K04362; EC 2.7.10.1]
* PDGFRA (102512589): LOW QUALITY PROTEIN: platelet-derived growth factor receptor alpha [K04363; EC 2.7.10.1]
* NFATC1 (102523589): nuclear factor of activated T-cells, cytoplasmic 1 isoform X1 [K04446]
* CAMK2B (102506589): calcium/calmodulin-dependent protein kinase type II subunit beta isoform X1 [K04515; EC 2.7.11.17]
* CAMK2A (102512557): calcium/calmodulin-dependent protein kinase type II subunit alpha isoform X1 [K04515; EC 2.7.11.17]
* CAMK2D (102521522): calcium/calmodulin-dependent protein kinase type II subunit delta isoform X1 [K04515; EC 2.7.11.17]
* CAMK2G (102522167): calcium/calmodulin-dependent protein kinase type II subunit gamma isoform X1 [K04515; EC 2.7.11.17]
* GRM1 (102523079): metabotropic glutamate receptor 1 [K04603]
* 102509921: neuroendocrine secretory protein 55 [K04632]
* 102513869: guanine nucleotide-binding protein G(s) subunit alpha isoform X1 [K04632]
* GNAL (102508705): guanine nucleotide-binding protein G(olf) subunit alpha [K04633]
* GNAQ (102508547): guanine nucleotide-binding protein G(q) subunit alpha isoform X1 [K04634]
* GNA11 (102508599): guanine nucleotide-binding protein subunit alpha-11 [K04635]
* GNA14 (102508791): guanine nucleotide-binding protein subunit alpha-14 [K04636]
* GNA15 (102515656): guanine nucleotide-binding protein subunit alpha-15 [K04637]
* SPHK1 (102523205): sphingosine kinase 1 isoform X1 [K04718; EC 2.7.1.91]
* SPHK2 (102524512): LOW QUALITY PROTEIN: sphingosine kinase 2 [K04718; EC 2.7.1.91]
* CHRNA7 (102524002): neuronal acetylcholine receptor subunit alpha-7 [K04809]
* CACNA1B (102521766): voltage-dependent N-type calcium channel subunit alpha-1B isoform X1 [K04849]
* CACNA1C (102524149): LOW QUALITY PROTEIN: voltage-dependent L-type calcium channel subunit alpha-1C [K04850]
* CACNA1D (102504854): voltage-dependent L-type calcium channel subunit alpha-1D isoform X1 [K04851]
* CACNA1E (102509504): LOW QUALITY PROTEIN: voltage-dependent R-type calcium channel subunit alpha-1E [K04852]
* CACNA1F (102504151): voltage-dependent L-type calcium channel subunit alpha-1F isoform X1 [K04853]
* CACNA1G (102516248): voltage-dependent T-type calcium channel subunit alpha-1G isoform X1 [K04854]
* CACNA1H (102511169): voltage-dependent T-type calcium channel subunit alpha-1H isoform X1 [K04855]
* CACNA1I (102511345): LOW QUALITY PROTEIN: voltage-dependent T-type calcium channel subunit alpha-1I [K04856]
* CACNA1S (102507309): voltage-dependent L-type calcium channel subunit alpha-1S isoform X1 [K04857]
* ITPR1 (102521814): inositol 1,4,5-trisphosphate receptor type 1 isoform X1 [K04958]
* ITPR2 (102517295): inositol 1,4,5-trisphosphate receptor type 2 [K04959]
* ITPR3 (102524078): inositol 1,4,5-trisphosphate receptor type 3 isoform X1 [K04960]
* RYR1 (102516436): LOW QUALITY PROTEIN: ryanodine receptor 1 [K04961]
* RYR2 (102523222): ryanodine receptor 2 [K04962]
* RYR3 (102522121): ryanodine receptor 3 isoform X1 [K04963]
* MCOLN1 (102521778): mucolipin 1 [K04992]
* 116660211: mucolipin 1 [K04992]
* MCOLN2 (102524376): mucolipin 2 [K04993]
* MCOLN3 (102523957): mucolipin 3 [K04994]
* ERBB2 (102519604): receptor tyrosine-protein kinase erbB-2 [K05083; EC 2.7.10.1]
* ERBB3 (102506629): receptor tyrosine-protein kinase erbB-3 isoform X1 [K05084; EC 2.7.10.1]
* ERBB4 (102522654): receptor tyrosine-protein kinase erbB-4 isoform X1 [K05085; EC 2.7.10.1]
* PDGFRB (102512951): platelet-derived growth factor receptor beta [K05089; EC 2.7.10.1]
* FGFR2 (102516073): fibroblast growth factor receptor 2 isoform X1 [K05093; EC 2.7.10.1]
* FGFR3 (102512878): fibroblast growth factor receptor 3 isoform X1 [K05094; EC 2.7.10.1]
* FGFR4 (102510147): fibroblast growth factor receptor 4 isoform X1 [K05095; EC 2.7.10.1]
* FLT1 (102508666): vascular endothelial growth factor receptor 1 [K05096; EC 2.7.10.1]
* FLT4 (102504702): vascular endothelial growth factor receptor 3 isoform X1 [K05097; EC 2.7.10.1]
* KDR (102520881): vascular endothelial growth factor receptor 2 isoform X1 [K05098; EC 2.7.10.1]
* 102504138: hepatocyte growth factor receptor isoform X3 [K05099; EC 2.7.10.1]
* MST1R (102519341): macrophage-stimulating protein receptor isoform X7 [K05100; EC 2.7.10.1]
* NTRK3 (102504225): NT-3 growth factor receptor isoform X1 [K05101; EC 2.7.10.1]
* RET (102514431): proto-oncogene tyrosine-protein kinase receptor Ret isoform X1 [K05126; EC 2.7.10.1]
* GRIN1 (102506181): glutamate receptor ionotropic, NMDA 1 isoform X1 [K05208]
* GRIN2A (102503788): glutamate receptor ionotropic, NMDA 2A [K05209]
* GRIN2B (102517500): glutamate receptor ionotropic, NMDA 2B [K05210]
* GRIN2C (102516268): glutamate receptor ionotropic, NMDA 2C isoform X1 [K05211]
* GRIN2D (102522985): glutamate receptor ionotropic, NMDA 2D isoform X1 [K05212]
* GRIN3A (102518378): glutamate receptor ionotropic, NMDA 3A [K05213]
* GRIN3B (106731162): glutamate receptor ionotropic, NMDA 3B [K05214]
* P2RX1 (102513760): P2X purinoceptor 1 [K05215]
* P2RX2 (102509791): P2X purinoceptor 2 [K05216]
* P2RX3 (102513517): P2X purinoceptor 3 [K05217]
* P2RX4 (102522360): P2X purinoceptor 4 [K05218]
* P2RX5 (102517645): P2X purinoceptor 5 [K05219]
* P2RX7 (102505603): P2X purinoceptor 7 [K05220]
* P2RX6 (102514060): P2X purinoceptor 6 [K05221]
* VEGFA (102514843): vascular endothelial growth factor A [K05448]
* VEGFC (102514127): vascular endothelial growth factor C [K05449]
* VEGFD (102522536): vascular endothelial growth factor D [K05449]
* PDGFC (102508964): platelet-derived growth factor C isoform X1 [K05450]
* PDGFD (102515439): platelet-derived growth factor D isoform X1 [K05450]
* GDNF (102505119): glial cell line-derived neurotrophic factor isoform X2 [K05452]
* HGF (102515749): hepatocyte growth factor isoform X2 [K05460]
* DRD5 (102507551): D(1B) dopamine receptor [K05840]
* SLC8A1 (102503880): sodium/calcium exchanger 1 [K05849]
* SLC8A2 (102505429): sodium/calcium exchanger 2 [K05849]
* SLC8A3 (102511639): sodium/calcium exchanger 3 isoform X1 [K05849]
* ATP2B4 (102511780): plasma membrane calcium-transporting ATPase 4 isoform X1 [K05850; EC 7.2.2.10]
* ATP2B2 (102511904): plasma membrane calcium-transporting ATPase 2 isoform X1 [K05850; EC 7.2.2.10]
* ATP2B1 (102514915): plasma membrane calcium-transporting ATPase 1 isoform X1 [K05850; EC 7.2.2.10]
* ATP2B3 (102519924): plasma membrane calcium-transporting ATPase 3 [K05850; EC 7.2.2.10]
* PLN (102523595): cardiac phospholamban [K05852]
* ATP2A2 (102506121): LOW QUALITY PROTEIN: sarcoplasmic/endoplasmic reticulum calcium ATPase 2 [K05853; EC 7.2.2.10]
* ATP2A1 (102507440): LOW QUALITY PROTEIN: sarcoplasmic/endoplasmic reticulum calcium ATPase 1 [K05853; EC 7.2.2.10]
* ATP2A3 (102513364): sarcoplasmic/endoplasmic reticulum calcium ATPase 3 isoform X1 [K05853; EC 7.2.2.10]
* PLCD3 (102506571): 1-phosphatidylinositol 4,5-bisphosphate phosphodiesterase delta-3 isoform X1 [K05857; EC 3.1.4.11]
* PLCD1 (102507363): 1-phosphatidylinositol 4,5-bisphosphate phosphodiesterase delta-1 isoform X1 [K05857; EC 3.1.4.11]
* PLCD4 (102515536): 1-phosphatidylinositol 4,5-bisphosphate phosphodiesterase delta-4 isoform X1 [K05857; EC 3.1.4.11]
* PLCB3 (102505338): 1-phosphatidylinositol 4,5-bisphosphate phosphodiesterase beta-3 isoform X1 [K05858; EC 3.1.4.11]
* PLCB2 (102509058): 1-phosphatidylinositol 4,5-bisphosphate phosphodiesterase beta-2 isoform X3 [K05858; EC 3.1.4.11]
* PLCB4 (102513431): 1-phosphatidylinositol 4,5-bisphosphate phosphodiesterase beta-4 isoform X1 [K05858; EC 3.1.4.11]
* PLCB1 (102513996): 1-phosphatidylinositol 4,5-bisphosphate phosphodiesterase beta-1 isoform X1 [K05858; EC 3.1.4.11]
* PLCG2 (102514470): 1-phosphatidylinositol 4,5-bisphosphate phosphodiesterase gamma-2 isoform X1 [K05859; EC 3.1.4.11]
* PLCE1 (102519191): LOW QUALITY PROTEIN: 1-phosphatidylinositol 4,5-bisphosphate phosphodiesterase epsilon-1 [K05860; EC 3.1.4.11]
* PLCZ1 (102506863): 1-phosphatidylinositol 4,5-bisphosphate phosphodiesterase zeta-1 isoform X1 [K05861; EC 3.1.4.11]
* VDAC1 (102518825): voltage-dependent anion-selective channel protein 1 [K05862]
* 116669325: voltage-dependent anion channel protein 1 [K05862]
* SLC25A31 (102503644): ADP/ATP translocase 4 [K05863]
* SLC25A6 (102512378): ADP/ATP translocase 3 [K05863]
* SLC25A4 (102513318): ADP/ATP translocase 1 [K05863]
* SLC25A5 (102516285): ADP/ATP translocase 2 [K05863]
* 102520419: LOW QUALITY PROTEIN: ADP\/ATP translocase 2-like [K05863]
* TNNC1 (102515914): troponin C, slow skeletal and cardiac muscles [K05865]
* CAMK4 (102503715): calcium/calmodulin-dependent protein kinase type IV [K05869; EC 2.7.11.17]
* PTK2B (102520664): protein-tyrosine kinase 2-beta isoform X1 [K05871; EC 2.7.10.2]
* PPP3R2 (106729683): calcineurin subunit B type 2 [K06268]
* PPP3R1 (116669020): calcineurin subunit B type 1 [K06268]
* PHKA1 (102504907): phosphorylase kinase alpha/beta subunit [K07190]
* PHKB (102510264): phosphorylase kinase alpha/beta subunit [K07190]
* PHKA2 (102520222): phosphorylase kinase alpha/beta subunit [K07190]
* ADCY1 (102517882): LOW QUALITY PROTEIN: adenylate cyclase type 1 [K08041; EC 4.6.1.1]
* ADCY2 (102510993): adenylate cyclase type 2 isoform X1 [K08042; EC 4.6.1.1]
* ADCY3 (102512950): adenylate cyclase type 3 isoform X1 [K08043; EC 4.6.1.1]
* ADCY4 (102524031): adenylate cyclase type 4 isoform X1 [K08044; EC 4.6.1.1]
* ADCY7 (102524614): adenylate cyclase type 7 isoform X1 [K08047; EC 4.6.1.1]
* ADCY8 (102521259): adenylate cyclase type 8 isoform X1 [K08048; EC 4.6.1.1]
* ADCY9 (102505261): LOW QUALITY PROTEIN: adenylate cyclase type 9 [K08049; EC 4.6.1.1]
* TGFA (102506694): protransforming growth factor alpha [K08774]
* CAMK1G (102503486): calcium/calmodulin-dependent protein kinase type 1G [K08794; EC 2.7.11.17]
* CAMK1D (102506579): LOW QUALITY PROTEIN: calcium/calmodulin-dependent protein kinase type 1D [K08794; EC 2.7.11.17]
* CAMK1 (102519744): calcium/calmodulin-dependent protein kinase type 1 isoform X1 [K08794; EC 2.7.11.17]
* 116659234: LOW QUALITY PROTEIN: calcium/calmodulin-dependent protein kinase type 1-like [K08794; EC 2.7.11.17]
* PPIF (102511134): peptidyl-prolyl cis-trans isomerase F, mitochondrial [K09565; EC 5.2.1.8]
* 102514844: T cell receptor alpha chain V region [K10784]
* TNNC2 (102518537): troponin C, skeletal muscle [K12042]
* NOS1 (102508946): nitric oxide synthase, brain isoform X1 [K13240; EC 1.14.13.39]
* NOS2 (102518523): nitric oxide synthase, inducible isoform X1 [K13241; EC 1.14.13.39]
* NOS3 (102524296): nitric oxide synthase, endothelial isoform X1 [K13242; EC 1.14.13.39]
* PDE1B (102510924): calcium\/calmodulin-dependent 3',5'-cyclic nucleotide phosphodiesterase 1B isoform X2 [K13755; EC 3.1.4.17]
* PDE1A (102518922): calcium\/calmodulin-dependent 3',5'-cyclic nucleotide phosphodiesterase 1A isoform X3 [K13755; EC 3.1.4.17]
* PDE1C (102521505): LOW QUALITY PROTEIN: calcium\/calmodulin-dependent 3',5'-cyclic nucleotide phosphodiesterase 1C [K13755; EC 3.1.4.17]
* TPCN2 (102521432): two pore calcium channel protein 2 isoform X1 [K14077]
* VDAC2 (102520541): voltage-dependent anion-selective channel protein 2 [K15040]
* 106730896: voltage-dependent anion channel protein 2 [K15040]
* VDAC3 (102509027): voltage-dependent anion-selective channel protein 3 isoform X1 [K15041]
* TFEB (102523351): transcription factor EB [K15590]
* ORAI1 (102503461): calcium release-activated calcium channel protein 1 [K16056]
* ORAI2 (102507246): calcium release-activated calcium channel protein 2 [K16057]
* ORAI3 (102516780): calcium release-activated calcium channel protein 3 [K16058]
* STIM1 (102514066): stromal interaction molecule 1 isoform X1 [K16059]
* TPCN1 (102507532): two pore calcium channel protein 1 [K16896]
* NFATC2 (102521501): nuclear factor of activated T-cells, cytoplasmic 2 isoform X1 [K17332]
* NFATC3 (102514634): nuclear factor of activated T-cells, cytoplasmic 3 isoform X1 [K17333]
* NFATC4 (102506833): nuclear factor of activated T-cells, cytoplasmic 4 [K17334]
* PDGFB (102509299): platelet-derived growth factor subunit B [K17386]
* STIM2 (102515956): LOW QUALITY PROTEIN: stromal interaction molecule 2 [K18196]
* FGF1 (102513829): fibroblast growth factor 1 isoform X1 [K18496]
* FGF2 (116658259): LOW QUALITY PROTEIN: fibroblast growth factor 2 [K18497]
* PRKCB (102511859): protein kinase C beta type isoform X1 [K19662; EC 2.7.11.13]
* PRKCG (102513516): protein kinase C gamma type [K19663; EC 2.7.11.13]
* MCU (102507581): calcium uniporter protein, mitochondrial isoform X1 [K20858]
* FGF23 (102510802): fibroblast growth factor 23 [K22428]
* FGF21 (102514176): fibroblast growth factor 21 [K22429]
* FGF19 (116666645): fibroblast growth factor 19 [K22603]
* SLN (106730275): sarcolipin [K22642]
* MRLN (106729305): myoregulin [K22643]
* MST1 (102504880): hepatocyte growth factor-like protein [K23441]
* CASQ2 (102512175): calsequestrin 2 [K23445]
* TRDN (102507362): triadin [K23449]
* HRC (102510089): sarcoplasmic reticulum histidine-rich calcium-binding protein [K23450]
* CASQ1 (102516895): calsequestrin 1 [K23468]
* ARLN (102524102): uncharacterized protein C4orf3 homolog isoform X1 [K26467]
* ERLN (102520484): small integral membrane protein 6 [K26468]
